Organism: Hoylesella saccharolytica F0055. Proteins placed by automatic annotation (unreviewed entries).

Sub-pathway: adenosylcobalamin from cob(II)yrinate a,c-diamide
Step 2 of 7: corrinoid adenosyltransferase (EC 2.5.1.17). Genes: HMPREF9151_00933 (L1NFD5)
  2 cob(II)alamin + reduced [electron-transfer flavoprotein] + 2 ATP = 2 adenosylcob(III)alamin + 2 triphosphate + oxidized [electron-transfer flavoprotein] + 3 H(+) [RHEA:28671]
  2 cob(II)yrinate a,c diamide + reduced [electron-transfer flavoprotein] + 2 ATP = 2 adenosylcob(III)yrinate a,c-diamide + 2 triphosphate + oxidized [electron-transfer flavoprotein] + 3 H(+) [RHEA:11528]
Step 5 of 7: adenosylcobinamide-phosphate guanylyltransferase (EC 2.7.7.62); adenosylcobinamide kinase (EC 2.7.1.156). Genes: HMPREF9151_02229 (L1N282)
  adenosylcob(III)inamide phosphate + GTP + H(+) = adenosylcob(III)inamide-GDP + diphosphate [RHEA:22712]
  adenosylcob(III)inamide + ATP = adenosylcob(III)inamide phosphate + ADP + H(+) [RHEA:15769]
  adenosylcob(III)inamide + GTP = adenosylcob(III)inamide phosphate + GDP + H(+) [RHEA:15765]
Step 7 of 7: adenosylcobinamide-GDP ribazoletransferase (EC 2.7.8.26). Genes: cobS (HMPREF9151_02231, L1N1G0)
  alpha-ribazole 5'-phosphate + adenosylcob(III)inamide-GDP = adenosylcob(III)alamin 5'-phosphate + GMP + H(+) [RHEA:23560]
  alpha-ribazole + adenosylcob(III)inamide-GDP = adenosylcob(III)alamin + GMP + H(+) [RHEA:16049]

Pathway: adenosylcobalamin biosynthesis (cofactor biosynthesis) in Hoylesella saccharolytica F0055.
